Organism: Mycolicibacterium iranicum. Proteins placed by automatic annotation (unreviewed entries).

Sub-pathway: L-leucine from 3-methyl-2-oxobutanoate
Step 1 of 4: 2-isopropylmalate synthase (EC 2.3.3.13). Genes: leuA (FHR72_003733, A0A839Q9B2)
  3-methyl-2-oxobutanoate + acetyl-CoA + H2O = (2S)-2-isopropylmalate + CoA + H(+) [RHEA:21524]
Step 2 of 4: 3-isopropylmalate dehydratase (EC 4.2.1.33). Genes: leuC (FHR72_002968, A0A839Q7J9), leuD (FHR72_002967, A0A839QDY3)
  (2R,3S)-3-isopropylmalate = (2S)-2-isopropylmalate [RHEA:32287]
Step 3 of 4: 3-isopropylmalate dehydrogenase (EC 1.1.1.85). Genes: leuB (FHR72_002974, A0A839Q6B3)
  (2R,3S)-3-isopropylmalate + NAD(+) = 4-methyl-2-oxopentanoate + CO2 + NADH [RHEA:32271]
Step 4 of 4: branched-chain-amino-acid transaminase (EC 2.6.1.42). Genes: FHR72_004017 (A0A839QEB5)
  L-isoleucine + 2-oxoglutarate = (S)-3-methyl-2-oxopentanoate + L-glutamate [RHEA:24801]
  L-valine + 2-oxoglutarate = 3-methyl-2-oxobutanoate + L-glutamate [RHEA:24813]
  L-leucine + 2-oxoglutarate = 4-methyl-2-oxopentanoate + L-glutamate [RHEA:18321]

Pathway: L-leucine biosynthesis (amino-acid biosynthesis) in Mycolicibacterium iranicum.
